Organism: Marinomonas pollencensis. Proteins placed by automatic annotation (unreviewed entries).

Sub-pathway: L-valine from pyruvate
Step 1 of 4: acetolactate synthase (EC 2.2.1.6). Genes: DFP81_101416 (A0A3E0DTX8), DFP81_101415 (A0A3E0DVG1)
  2 pyruvate + H(+) = (2S)-2-acetolactate + CO2 [RHEA:25249]
Step 2 of 4: ketol-acid reductoisomerase (NADP(+)) (EC 1.1.1.86); ketol-acid reductoisomerase [NAD(P)(+)] (EC 1.1.1.383). Genes: ilvC (DFP81_103218, A0A3E0DQ68)
  (2R)-2,3-dihydroxy-3-methylbutanoate + NADP(+) = (2S)-2-acetolactate + NADPH + H(+) [RHEA:22068]
  (2R,3R)-2,3-dihydroxy-3-methylpentanoate + NADP(+) = (S)-2-ethyl-2-hydroxy-3-oxobutanoate + NADPH + H(+) [RHEA:13493]
Step 3 of 4: dihydroxy-acid dehydratase (EC 4.2.1.9). Genes: ilvD (DFP81_11475, A0A3E0DHD5)
  (2R,3R)-2,3-dihydroxy-3-methylpentanoate = (S)-3-methyl-2-oxopentanoate + H2O [RHEA:27694]
  (2R)-2,3-dihydroxy-3-methylbutanoate = 3-methyl-2-oxobutanoate + H2O [RHEA:24809]
Step 4 of 4: branched-chain-amino-acid transaminase (EC 2.6.1.42). Genes: DFP81_101163 (A0A3E0DUL6)
  L-leucine + 2-oxoglutarate = 4-methyl-2-oxopentanoate + L-glutamate [RHEA:18321]
  L-valine + 2-oxoglutarate = 3-methyl-2-oxobutanoate + L-glutamate [RHEA:24813]
  L-isoleucine + 2-oxoglutarate = (S)-3-methyl-2-oxopentanoate + L-glutamate [RHEA:24801]

Pathway: L-valine biosynthesis (amino-acid biosynthesis) in Marinomonas pollencensis.
